Organism: Anaeromyxobacter dehalogenans 2CP-1. Proteins placed by automatic annotation (unreviewed entries).

Other members. Genes: efp (A2cp1_0682, B8JD11)

Pathway: polypeptide chain elongation (protein biosynthesis) in Anaeromyxobacter dehalogenans 2CP-1.
